One subsystem of EMBL GEMs Algoriphagus aquimarinus DSM 23399, a genome-scale metabolic model of Algoriphagus aquimarinus DSM 23399: 12 reactions and 18 genes.
The model file names no subsystems; reactions are grouped by the subsystem or pathway that their identifiers have in BiGG, VMH, KEGG or MetaCyc, so a group may be only a fragment of its pathway.

1. Alanyl aminopeptidase (cys-gly), EC 3.4.13.18
   Cys-Gly + H2O → L-Cysteine + Glycine  (cytosol)
   Genes: WP_092895577.1 or WP_092896196.1 or WP_092899928.1 or WP_092901047.1

2. Cysteine Desulfhydrase, EC 4.4.1.8
   L-Cysteine + H2O → Hydrogen sulfide + Ammonium + Pyruvate  (cytosol)
   Genes: WP_092897058.1

3. Cysteine synthase, EC 2.5.1.65
   O-Acetyl-L-serine + Hydrogen sulfide → Acetate + L-Cysteine + H+  (cytosol)
   Genes: WP_092894611.1 or WP_092895195.1

4. Cysteine desulfurase
   L-Cysteine → L-Alanine + Sulfur  (cytosol)
   Genes: WP_092895577.1

5. Cysteine transaminase, EC 2.6.1.3
   2-Oxoglutarate + L-Cysteine ⇌ L-Glutamate + Mercaptopyruvate  (cytosol)
   Genes: WP_092898505.1

6. Sulfate adenyltransferase, EC 2.7.7.4
   ATP + GTP + H2O + Sulfate → Adenosine 5'-phosphosulfate + GDP + Phosphate + Diphosphate  (cytosol)
   Genes: WP_092894648.1 or (WP_092894198.1 and WP_092894199.1)

7. Adenylyl-sulfate kinase, EC 2.7.1.25
   Adenosine 5'-phosphosulfate + ATP → ADP + H+ + 3'-Phosphoadenylyl sulfate  (cytosol)
   Genes: WP_092898234.1 or WP_092901708.1 or (WP_092894198.1 and WP_092894199.1)

8. Phosphoadenylyl-sulfate reductase (thioredoxin), EC 1.8.4.8
   3'-Phosphoadenylyl sulfate + Reduced thioredoxin → 2 H+ + Adenosine 3',5'-bisphosphate + Sulfite + Oxidized thioredoxin  (cytosol)
   Genes: WP_092898939.1 or WP_092901422.1

9. 3',5'-bisphosphate nucleotidase, EC 3.1.3.7
   H2O + Adenosine 3',5'-bisphosphate → AMP + Phosphate  (cytosol)
   Genes: WP_092895222.1

10. Serine O-acetyltransferase, EC 2.3.1.30
   Acetyl-CoA + L-Serine ⇌ O-Acetyl-L-serine + Coenzyme A  (cytosol)
   Genes: WP_092894612.1 or WP_092898214.1

11. O-acetyl-L-serine sulfhydrylase, EC 2.5.1.47
   O-Acetyl-L-serine + Thiosulfate → Acetate + S-Sulfo-L-cysteine  (cytosol)
   Genes: WP_092894611.1

12. S-sulfo-L-cysteine sulfite lyase
   2 Reduced glutathione + S-Sulfo-L-cysteine → L-Cysteine + Oxidized glutathione + H+ + Sulfite  (cytosol)

Subsystem: Cysteine Metabolism